Retrograde transport at the Trans-Golgi-Network

Organism: Schizosaccharomyces pombe
Source: Reactome R-SPO-6811440

Inferred computationally, by protein orthology, from the curated human pathway; names of forms and residue numbers follow that pathway's proteins.

Evidence (PubMed): 21421921, 23765164, 16936697, 9590177, 19620288, 25343031, 19109890, 18367545, 21183348

Parent pathway: Intra-Golgi and retrograde Golgi-to-ER traffic

Steps, following the curated links (steps without a link are placed after those that make their inputs):

(1) RIC1:RGP1 recruits RAB6:GDP to the TGN
Reaction: RIC1:RGP1 [trans-Golgi network membrane] + RAB6:GDP [cytosol] => RAB6:GDP:RIC1:RGP1 [trans-Golgi network membrane]
Where:
  RIC1:RGP1 = complex of RIC1, sat1
  RAB6:GDP = complex of RAB6, GDP
  RAB6 = any of RAB6A (ryh1), RAB6B (ryh1)
  RAB6:GDP:RIC1:RGP1 = complex of RIC1:RGP1, RAB6:GDP
Evidence (PubMed): 15029241, 9050864, 23437303, 11689439, 22335553, 17451557, 10865125, 15483056, 15758030, 16571679, 23091056, 10990452, 24794632
Next: step 2

(2) RIC1:RGP1 stimulates nucleotide RAB6 nucleotide exchange
Reaction: RAB6:GDP:RIC1:RGP1 [trans-Golgi network membrane] + GTP [cytosol] => RAB6:GTP:RIC1:RGP1 [trans-Golgi network membrane] + GDP [cytosol]
Enzyme or catalyst: RAB6:GDP:RIC1:RGP1 [trans-Golgi network membrane], guanyl-nucleotide exchange factor activity
Where:
  RAB6:GTP:RIC1:RGP1 = complex of RIC1:RGP1, RAB6:GTP
  RAB6:GTP = complex of RAB6, GTP
Evidence (PubMed): 15878329, 23091056, 11689439, 19620288, 18367545, 10990452, 21183348

(3) RAB43:GTP binds USP8NL
Reaction: RAB43:GTP [trans-Golgi network membrane] + gyp51 [cytosol] => RAB43:GTP:USP6NL [trans-Golgi network membrane]
Where:
  RAB43:GTP = complex of RAB43 (ypt1), GTP
  RAB43:GTP:USP6NL = complex of RAB43:GTP, gyp51
Evidence (PubMed): 21421921, 18664496, 17684057, 17562788
Next: step 4

(4) RAB43 hydrolyses GTP
Reaction: RAB43:GTP:USP6NL => RAB43:GDP:USP6NL
Location: trans-Golgi network membrane
Enzyme or catalyst: RAB43:GTP:USP6NL, GTPase activity (EC 3.6.5.-)
Where:
  RAB43:GDP:USP6NL = complex of gyp51, RAB43:GDP
  RAB43:GDP = complex of RAB43 (ypt1), GDP
Evidence (PubMed): 21421921, 17684057, 17562788

(5) cis-SNARE binds SNAPs and NSF hexamer at the TGN
Reaction: NSF hexamer [cytosol] + 3 sec17 [cytosol] + STX6:STX16:VTI1A:VAMP4 [trans-Golgi network membrane] => STX6:STX16:VTI1A:VAMP4:NSF hexamer:3xSNAPs [trans-Golgi network membrane]
Where:
  NSF hexamer = complex of 6 NSF (sec18)
  STX6:STX16:VTI1A:VAMP4 = complex of tlg2, vti1(1-217), Ghost homologue of VAMP4, tlg1(2-255)
  STX6:STX16:VTI1A:VAMP4:NSF hexamer:3xSNAPs = complex of NSF hexamer, 3 sec17, STX6:STX16:VTI1A:VAMP4
Evidence (PubMed): 8620540, 8221884, 16912714, 19164740

(6) SNAPs and NSF hexamer bind cis-SNARE at the TGN
Reaction: NSF hexamer [cytosol] + 3 sec17 [cytosol] + STX10:STX16:VTI1A:VAMP3 [trans-Golgi network membrane] => STX10:STX16:VTI1A:VAMP3:NSF hexamer:SNAPs [trans-Golgi network membrane]
Where:
  STX10:STX16:VTI1A:VAMP3 = complex of Ghost homologue of VAMP3, tlg2, vti1(1-217), tlg1(2-249)
  STX10:STX16:VTI1A:VAMP3:NSF hexamer:SNAPs = complex of NSF hexamer, 3 sec17, STX10:STX16:VTI1A:VAMP3
Evidence (PubMed): 8620540, 8221884, 16912714, 19164740

Participating genes (10): gyp51, ric1, ryh1, sat1, sec17, sec18, tlg1, tlg2, vti1, ypt1